Peroxisomal fatty acid beta-oxidation in Aspergillus fumigatiaffinis

Class: Lipid metabolism. Proteins placed by automatic annotation (unreviewed entries).

Member: acyl-CoA oxidase (EC 1.3.3.6). Genes: CNMCM6805_006565 (A0A8H4MCS9)
  a 2,3-saturated acyl-CoA + O2 = a (2E)-enoyl-CoA + H2O2 [RHEA:38959]
